Nucleotide interconversion in Odoribacter splanchnicus ERR1204067
Subsystem of AGORA2 Odoribacter splanchnicus ERR1204067, a genome-scale metabolic model of Odoribacter splanchnicus ERR1204067, version 2.01. It holds 56 reactions and 27 genes.
Reactions are grouped by the subsystem they have in other AGORA2 strains.

- 2,3-cyclic UMP(1-) + H2O => 3-UMP(2-) + H+ in the cytoplasm. 2,3-Cyclic UMP 3-nucleotidohydrolase (EC 3.1.4.16), encoded by ERR1204067.contigs.RAST.CDS.2499.
- 2,3-Cyclic CMP + H2O => 3-cmp + H+ in the cytoplasm. 2,3-Cyclic CMP 3-nucleotidohydrolase (EC 3.1.4.16), encoded by ERR1204067.contigs.RAST.CDS.2499.
- 2,3-Cyclic AMP + H2O => 3-AMP(2-) + H+ in the cytoplasm. 2,3-Cyclic AMP 3-nucleotidohydrolase (EC 3.1.4.16), encoded by ERR1204067.contigs.RAST.CDS.2499.
- 2,3-Cyclic GMP + H2O => 3-GMP + H+ in the cytoplasm. 2,3-Cyclic GMP 3-nucleotidohydrolase (EC 3.1.4.16), encoded by ERR1204067.contigs.RAST.CDS.2499.
- AMP + ATP <=> 2 ADP in the cytoplasm. Adenylate Kinase (EC 2.7.4.3), encoded by ERR1204067.contigs.RAST.CDS.1794.
- ADPribose + H2O => AMP + 2 H+ + alpha-D-Ribose 5-phosphate in the cytoplasm. ADPribose Diphosphatase (EC 3.6.1.13), encoded by ERR1204067.contigs.RAST.CDS.1982.
- L-aspartate + GTP + IMP => N6-(1,2-Dicarboxyethyl)-AMP + GDP + 2 H+ + phosphate in the cytoplasm. Adenylosuccinate Synthase (EC 6.3.4.4), encoded by ERR1204067.contigs.RAST.CDS.2205.
- AMP + H2O => Adenine + alpha-D-Ribose 5-phosphate in the cytoplasm. AMP nucleosidase (EC 3.2.2.4), encoded by ERR1204067.contigs.RAST.CDS.2952.
- Adenine + H2O + H+ => Hypoxanthine + Ammonium in the cytoplasm. adenine deaminase (EC 3.5.4.2), encoded by ERR1204067.contigs.RAST.CDS.3816.
- Adenosine + phosphate <=> Adenine + alpha-D-Ribose 1-phosphate in the cytoplasm. Purine-Nucleoside Phosphorylase (Adenosine) (EC 2.4.2.1), encoded by ERR1204067.contigs.RAST.CDS.2385 or ERR1204067.contigs.RAST.CDS.3412.
- phosphate + xanthosine <=> alpha-D-Ribose 1-phosphate + Xanthine in the cytoplasm. Purine-Nucleoside Phosphorylase (Xanthosine) (EC 2.4.2.-, 2.4.2.1), encoded by ERR1204067.contigs.RAST.CDS.3412 or ERR1204067.contigs.RAST.CDS.2385.
- H2O + adenosine 3,5-bismonophosphate(4-) => AMP + phosphate in the cytoplasm. 3, 5-Bisphosphate Nucleotidase (EC 3.1.3.7, 3.1.3.97), no gene assigned.
- ATP + Cytidine => ADP + CMP + H+ in the cytoplasm. ATPcytidine 5-Phosphotransferase (EC 2.7.1.213, 2.7.1.48), encoded by ERR1204067.contigs.RAST.CDS.219 or ERR1204067.contigs.RAST.CDS.3493.
- Cytidine + GTP => CMP + GDP + H+ in the cytoplasm. cytidine kinase (GTP) (EC 2.7.1.213, 2.7.1.48), encoded by ERR1204067.contigs.RAST.CDS.219 or ERR1204067.contigs.RAST.CDS.3493.
- ATP + CMP <=> ADP + CDP in the cytoplasm. Cytidylate Kinase (CMP) (EC 2.7.4.14, 2.7.4.25), encoded by ERR1204067.contigs.RAST.CDS.646.
- ATP + CDP <=> ADP + CTP in the cytoplasm. Nucleoside-Diphosphate Kinase (ATP:CDP) (EC 2.7.4.6), encoded by ERR1204067.contigs.RAST.CDS.3053.
- CTP + H2O + H+ => Ammonium + UTP in the cytoplasm. dCTP deaminase (EC 3.5.4.13), encoded by ERR1204067.contigs.RAST.CDS.146.
- ATP + Ammonium + UTP => ADP + CTP + 2 H+ + phosphate in the cytoplasm. CTP Synthase (NH3) (EC 6.3.4.2), encoded by ERR1204067.contigs.RAST.CDS.2144.
- CTP + Reduced thioredoxin => dCTP + H2O + Oxidized thioredoxin in the cytoplasm. ribonucleoside-triphosphate reductase (CTP) (EC 1.17.4.2), encoded by ERR1204067.contigs.RAST.CDS.1204.
- dCTP + H2O + H+ => dUTP + Ammonium in the cytoplasm. dCTP deaminase (EC 3.5.4.13), encoded by ERR1204067.contigs.RAST.CDS.146.
- ATP + dUDP <=> ADP + dUTP in the cytoplasm. Nucleoside-Diphosphate Kinase (ATP:dUDP) (EC 2.7.4.6), encoded by ERR1204067.contigs.RAST.CDS.3053.
- ATP + dCDP <=> ADP + dCTP in the cytoplasm. Nucleoside-Diphosphate Kinase (ATP:dCDP) (EC 2.7.4.6), encoded by ERR1204067.contigs.RAST.CDS.3053.
- Cytidine + UTP => CMP + H+ + UDP in the cytoplasm. UTPcytidine 5-phosphotransferase (EC 2.7.1.48), encoded by ERR1204067.contigs.RAST.CDS.219 or ERR1204067.contigs.RAST.CDS.3493.
- ATP + UDP <=> ADP + UTP in the cytoplasm. Nucleoside-Diphosphate Kinase (ATP:UDP) (EC 2.7.4.6), encoded by ERR1204067.contigs.RAST.CDS.3053.
- Reduced thioredoxin + UTP => dUTP + H2O + Oxidized thioredoxin in the cytoplasm. ribonucleoside-triphosphate reductase (UTP) (EC 1.17.4.2), encoded by ERR1204067.contigs.RAST.CDS.1204.
- ATP + dCMP <=> ADP + dCDP in the cytoplasm. Cytidylate Kinase (dCMP) (EC 2.7.4.13, 2.7.4.14, 2.7.4.25), encoded by ERR1204067.contigs.RAST.CDS.646.
- ATP + dGMP <=> ADP + dGDP in the cytoplasm. Deoxyguanylate Kinase (dGMP:ATP) (EC 2.7.4.12, 2.7.4.13, 2.7.4.8), encoded by ERR1204067.contigs.RAST.CDS.1223.
- ATP + dGDP <=> ADP + dGTP in the cytoplasm. Nucleoside-Diphosphate Kinase (ATP:dGDP) (EC 2.7.4.6), encoded by ERR1204067.contigs.RAST.CDS.3053.
- dGTP + H2O => Deoxyguanosine + triphosphate(5-) in the cytoplasm. Nucleoside triphosphate tripolyhydrolase (EC 3.1.5.1), encoded by ERR1204067.contigs.RAST.CDS.3507.
- AMP + triphosphate(5-) <=> ADP + Diphosphate in the cytoplasm. adenylate kinase (Inorganic triphosphate) (EC 2.7.4.3), encoded by ERR1204067.contigs.RAST.CDS.1794.
- ATP + Deoxyuridine => ADP + dUMP + H+ in the cytoplasm. Deoxyuridine Kinase (ATP:Deoxyuridine) (EC 2.7.1.145, 2.7.1.21), encoded by ERR1204067.contigs.RAST.CDS.3945.
- dUMP + 5,10-Methylenetetrahydrofolate => 7,8-Dihydrofolate + dTMP in the cytoplasm. Thymidylate Synthase (EC 2.1.1.45), encoded by ERR1204067.contigs.RAST.CDS.2981.
- ATP + dTMP => ADP + dTDP in the cytoplasm. DTMP Kinase (EC 2.7.4.12, 2.7.4.13, 2.7.4.9), no gene assigned.
- ATP + dTDP <=> ADP + dTTP in the cytoplasm. Nucleoside-Diphosphate Kinase (ATP:dTDP) (EC 2.7.4.6), encoded by ERR1204067.contigs.RAST.CDS.3053.
- Deoxyuridine + phosphate <=> 2-Deoxy-D-ribose 1-phosphate + uracil in the cytoplasm. Deoxyuridine Phosphorylase (EC 2.4.2.1, 2.4.2.2, 2.4.2.3, 2.4.2.4), encoded by ERR1204067.contigs.RAST.CDS.3412 or ERR1204067.contigs.RAST.CDS.2385.
- H2O + IMP + NAD+ => H+ + NADH + Xanthosine 5-phosphate in the cytoplasm. IMP Dehydrogenase (EC 1.1.1.205), encoded by ERR1204067.contigs.RAST.CDS.3628.
- ATP + L-glutamine + H2O + Xanthosine 5-phosphate => AMP + L-glutamate + GMP + 2 H+ + Diphosphate in the cytoplasm. GMP Synthase (EC 6.3.5.2), encoded by ERR1204067.contigs.RAST.CDS.1475.
- ATP + GMP <=> ADP + GDP in the cytoplasm. Guanylate Kinase (GMP:ATP) (EC 2.7.4.8), encoded by ERR1204067.contigs.RAST.CDS.1223.
- dATP + GMP <=> dADP + GDP in the cytoplasm. guanylate kinase (GMPdATP) (EC 2.7.4.8), encoded by ERR1204067.contigs.RAST.CDS.1223.
- ATP + dADP <=> ADP + dATP in the cytoplasm. Nucleoside-Diphosphate Kinase (ATP:dADP) (EC 2.7.4.6), encoded by ERR1204067.contigs.RAST.CDS.3053.
- ATP + dAMP(2-) <=> ADP + dADP in the cytoplasm. ATP:AMP Phosphotransferase Ec:2.7.4.11, encoded by ERR1204067.contigs.RAST.CDS.1794.
- GMP + H2O => Guanosine + phosphate in the cytoplasm. 5-Nucleotidase (GMP) (EC 3.1.3.5), encoded by ERR1204067.contigs.RAST.CDS.1063 or ERR1204067.contigs.RAST.CDS.1885 or ERR1204067.contigs.RAST.CDS.2499.
- H2O + Xanthosine 5-phosphate => phosphate + xanthosine in the cytoplasm. 5-Nucleotidase (XMP) (EC 3.1.3.5), encoded by ERR1204067.contigs.RAST.CDS.2499 or ERR1204067.contigs.RAST.CDS.1885 or ERR1204067.contigs.RAST.CDS.1063.
- ATP + GDP <=> ADP + GTP in the cytoplasm. Nucleoside-Diphosphate Kinase (ATP:GDP) (EC 2.7.4.6), encoded by ERR1204067.contigs.RAST.CDS.3053.
- dAMP(2-) + H2O => 2-deoxyadenosine + phosphate in the cytoplasm. 5-Nucleotidase (dAMP) (EC 3.1.3.5, 3.1.3.89), encoded by ERR1204067.contigs.RAST.CDS.1885 or ERR1204067.contigs.RAST.CDS.1063 or ERR1204067.contigs.RAST.CDS.2499.
- AMP + H2O => Adenosine + phosphate in the cytoplasm. 5-Nucleotidase (AMP) (EC 3.1.3.5), encoded by ERR1204067.contigs.RAST.CDS.2499 or ERR1204067.contigs.RAST.CDS.1885 or ERR1204067.contigs.RAST.CDS.1063.
- dGMP + H2O => Deoxyguanosine + phosphate in the cytoplasm. 5-Nucleotidase (dGMP) (EC 3.1.3.5, 3.1.3.89), encoded by ERR1204067.contigs.RAST.CDS.1885 or ERR1204067.contigs.RAST.CDS.1063 or ERR1204067.contigs.RAST.CDS.2499.
- H2O + Guanosine 3,5-bis(diphosphate) => GDP + Diphosphate in the cytoplasm. guanosine-3,5-bis(diphosphate) 3-diphosphatase (EC 3.1.7.2), encoded by ERR1204067.contigs.RAST.CDS.2207.
- ATP + Reduced thioredoxin => dATP + H2O + Oxidized thioredoxin in the cytoplasm. ribonucleoside-triphosphate reductase (ATP) (EC 1.17.4.2), encoded by ERR1204067.contigs.RAST.CDS.1204.
- GTP + Reduced thioredoxin => dGTP + H2O + Oxidized thioredoxin in the cytoplasm. ribonucleoside-triphosphate reductase (GTP) (EC 1.17.4.2), encoded by ERR1204067.contigs.RAST.CDS.1204.
- ATP + H+ + sulfate => 5-adenylyl sulfate(2-) + Diphosphate in the cytoplasm. Sulfate Adenylyltransferase (EC 2.7.7.4), encoded by ERR1204067.contigs.RAST.CDS.1435 or ERR1204067.contigs.RAST.CDS.1434.
- 5-adenylyl sulfate(2-) + ATP => ADP + H+ + Phosphoadenosine phosphosulfate in the cytoplasm. Adenylyl-Sulfate Kinase (EC 2.7.1.25), encoded by ERR1204067.contigs.RAST.CDS.1436.
- ATP + Thymidine => ADP + dTMP + H+ in the cytoplasm. Thymidine Kinase (ATP:Thymidine) (EC 2.7.1.145, 2.7.1.21), encoded by ERR1204067.contigs.RAST.CDS.3945.
- ATP + UMP <=> ADP + UDP in the cytoplasm. UMP Kinase (EC 2.7.4.14, 2.7.4.22, 2.7.4.4), no gene assigned.
- Cytidine + ITP(3-) => CMP + H+ + IDP(3-) in the cytoplasm. ITPcytidine 5-phosphotransferase (EC 2.7.4.14), encoded by ERR1204067.contigs.RAST.CDS.646.
- ATP + IDP(3-) <=> ADP + ITP(3-) in the cytoplasm. Nucleoside-Diphosphate Kinase (ATP:IDP) (EC 2.7.4.6), encoded by ERR1204067.contigs.RAST.CDS.3053.